Tetrahydrofolate interconversion in Lentilactobacillus senioris DSM 24302 = JCM 17472

Class: One-carbon metabolism. Proteins placed by automatic annotation (unreviewed entries).

Member: methylenetetrahydrofolate reductase (NADH) (EC 1.5.1.54); methylenetetrahydrofolate reductase [NAD(P)H] (EC 1.5.1.20). Genes: FC56_GL001198 (A0A0R2D210)
  (6S)-5-methyl-5,6,7,8-tetrahydrofolate + NAD(+) = (6R)-5,10-methylene-5,6,7,8-tetrahydrofolate + NADH + H(+) [RHEA:19821]
Member: formate--tetrahydrofolate ligase (EC 6.3.4.3). Genes: fhs (FC56_GL000567, A0A0R2CQJ7)
  (6S)-5,6,7,8-tetrahydrofolate + formate + ATP = (6R)-10-formyltetrahydrofolate + ADP + phosphate [RHEA:20221]
Member: methylenetetrahydrofolate dehydrogenase (NADP(+)) (EC 1.5.1.5); methenyltetrahydrofolate cyclohydrolase (EC 3.5.4.9). Genes: folD (FC56_GL000622, A0A0R2CQ34)
  (6R)-5,10-methylene-5,6,7,8-tetrahydrofolate + NADP(+) = (6R)-5,10-methenyltetrahydrofolate + NADPH [RHEA:22812]
  (6R)-5,10-methenyltetrahydrofolate + H2O = (6R)-10-formyltetrahydrofolate + H(+) [RHEA:23700]
